Pathway: Peptidoglycan biosynthesis - Billgrantia sulfidoxydans
KEGG pathway hsx00550
Organism: Billgrantia sulfidoxydans (Prokaryotes > Bacteria > other Gammaproteobacteria > Billgrantia)
Projected from a reference pathway through KEGG orthologs, so not all of it need apply to this organism.
Class: Metabolism > Glycan biosynthesis and metabolism

Peptidoglycan is a macromolecule made of long aminosugar strands cross-linked by short peptides. It forms the cell wall in bacteria surrounding the cytoplasmic membrane. The glycan strands are typically comprised of repeating N-acetylglucosamine (GlcNAc) and N-acetylmuramic acid (MurNAc) disaccharides. Each MurNAc is linked to a peptide of three to five amino acid residues. Disaccharide subunits are first assembled on the cytoplasmic side of the bacterial membrane on a polyisoprenoid anchor (lipid I and II). Polymerization of disaccharide subunits by transglycosylases and cross-linking of glycan strands by transpeptidases occur on the other side of the membrane. Bacterial cell wall biosynthesis inhibitors form a major class of antibiotics.

## Reactions
* UDP-N-acetyl-alpha-D-glucosamine => UDP-N-acetyl-3-(1-carboxyvinyl)-D-glucosamine. Phosphoenolpyruvate + UDP-N-acetyl-alpha-D-glucosamine <=> UDP-N-acetyl-3-(1-carboxyvinyl)-D-glucosamine + Orthophosphate (R00660, EC 2.5.1.7). Catalysed by UDP-N-acetylglucosamine 1-carboxyvinyltransferase: murA (HNO51_13230).
* UDP-N-acetyl-3-(1-carboxyvinyl)-D-glucosamine => UDP-N-acetylmuramate. UDP-N-acetylmuramate + NAD+ <=> UDP-N-acetyl-3-(1-carboxyvinyl)-D-glucosamine + NADH + H+ (R03191, EC 1.3.1.98). Catalysed by UDP-N-acetylmuramate dehydrogenase: murB (HNO51_07590).
* UDP-N-acetylmuramate => UDP-N-acetylmuramoyl-L-alanine. ATP + UDP-N-acetylmuramate + L-Alanine <=> ADP + Orthophosphate + UDP-N-acetylmuramoyl-L-alanine (R03193, EC 6.3.2.8). Catalysed by UDP-N-acetylmuramate--alanine ligase: murC (HNO51_13085).
* UDP-N-acetylmuramoyl-L-alanine => UDP-N-acetylmuramoyl-L-alanyl-D-glutamate. ATP + UDP-N-acetylmuramoyl-L-alanine + D-Glutamate <=> ADP + Orthophosphate + UDP-N-acetylmuramoyl-L-alanyl-D-glutamate (R02783, EC 6.3.2.9). Catalysed by UDP-N-acetylmuramoylalanine--D-glutamate ligase: HNO51_13100.
* UDP-N-acetylmuramoyl-L-alanyl-gamma-D-glutamyl-L-lysine + D-Alanyl-D-alanine => UDPMurNAc(oyl-L-Ala-D-gamma-Glu-L-Lys-D-Ala-D-Ala). ATP + UDP-N-acetylmuramoyl-L-alanyl-gamma-D-glutamyl-L-lysine + D-Alanyl-D-alanine <=> ADP + Orthophosphate + UDPMurNAc(oyl-L-Ala-D-gamma-Glu-L-Lys-D-Ala-D-Ala) (R04573, EC 6.3.2.10). Catalysed by UDP-N-acetylmuramoyl-tripeptide--D-alanyl-D-alanine ligase: murF (HNO51_13110).
* UDPMurNAc(oyl-L-Ala-D-gamma-Glu-L-Lys-D-Ala-D-Ala) + di-trans,poly-cis-Undecaprenyl phosphate => MurAc(oyl-L-Ala-D-gamma-Glu-L-Lys-D-Ala-D-Ala)-diphospho-undecaprenol. UDPMurNAc(oyl-L-Ala-D-gamma-Glu-L-Lys-D-Ala-D-Ala) + di-trans,poly-cis-Undecaprenyl phosphate <=> UMP + MurAc(oyl-L-Ala-D-gamma-Glu-L-Lys-D-Ala-D-Ala)-diphospho-undecaprenol (R05629, EC 2.7.8.13). Catalysed by phospho-N-acetylmuramoyl-pentapeptide-transferase: HNO51_13105.
* MurAc(oyl-L-Ala-D-gamma-Glu-L-Lys-D-Ala-D-Ala)-diphospho-undecaprenol => Undecaprenyl-diphospho-N-acetylmuramoyl-(N-acetylglucosamine)-L-alanyl-gamma-D-glutamyl-L-lysyl-D-alanyl-D-alanine. MurAc(oyl-L-Ala-D-gamma-Glu-L-Lys-D-Ala-D-Ala)-diphospho-undecaprenol + UDP-N-acetyl-alpha-D-glucosamine <=> Undecaprenyl-diphospho-N-acetylmuramoyl-(N-acetylglucosamine)-L-alanyl-gamma-D-glutamyl-L-lysyl-D-alanyl-D-alanine + UDP (R05662, EC 2.4.1.227). Catalysed by UDP-N-acetylglucosamine--N-acetylmuramyl-(pentapeptide) pyrophosphoryl-undecaprenol N-acetylglucosamine transferase: murG (HNO51_13090).
* UDP-N-acetylmuramoyl-L-alanyl-D-glutamate => UDP-N-acetylmuramoyl-L-alanyl-gamma-D-glutamyl-meso-2,6-diaminopimelate. ATP + UDP-N-acetylmuramoyl-L-alanyl-D-glutamate + meso-2,6-Diaminoheptanedioate <=> ADP + Orthophosphate + UDP-N-acetylmuramoyl-L-alanyl-gamma-D-glutamyl-meso-2,6-diaminopimelate (R02788, EC 6.3.2.13). Catalysed by UDP-N-acetylmuramoyl-L-alanyl-D-glutamate--2,6-diaminopimelate ligase: HNO51_13115.
* UDP-N-acetylmuramoyl-L-alanyl-gamma-D-glutamyl-meso-2,6-diaminopimelate + D-Alanyl-D-alanine => UDP-N-acetylmuramoyl-L-alanyl-D-glutamyl-6-carboxy-L-lysyl-D-alanyl-D-alanine. ATP + UDP-N-acetylmuramoyl-L-alanyl-gamma-D-glutamyl-meso-2,6-diaminopimelate + D-Alanyl-D-alanine <=> ADP + Orthophosphate + UDP-N-acetylmuramoyl-L-alanyl-D-glutamyl-6-carboxy-L-lysyl-D-alanyl-D-alanine (R04617, EC 6.3.2.10). Catalysed by UDP-N-acetylmuramoyl-tripeptide--D-alanyl-D-alanine ligase: murF.
* UDP-N-acetylmuramoyl-L-alanyl-D-glutamyl-6-carboxy-L-lysyl-D-alanyl-D-alanine + di-trans,poly-cis-Undecaprenyl phosphate => Undecaprenyl-diphospho-N-acetylmuramoyl-L-alanyl-D-glutamyl-meso-2,6-diaminopimeloyl-D-alanyl-D-alanine. UDP-N-acetylmuramoyl-L-alanyl-D-glutamyl-6-carboxy-L-lysyl-D-alanyl-D-alanine + di-trans,poly-cis-Undecaprenyl phosphate <=> UMP + Undecaprenyl-diphospho-N-acetylmuramoyl-L-alanyl-D-glutamyl-meso-2,6-diaminopimeloyl-D-alanyl-D-alanine (R05630, EC 2.7.8.13). Catalysed by phospho-N-acetylmuramoyl-pentapeptide-transferase: HNO51_13105.
* Undecaprenyl-diphospho-N-acetylmuramoyl-L-alanyl-D-glutamyl-meso-2,6-diaminopimeloyl-D-alanyl-D-alanine => Undecaprenyl-diphospho-N-acetylmuramoyl-(N-acetylglucosamine)-L-alanyl-D-glutamyl-meso-2,6-diaminopimeloyl-D-alanyl-D-alanine. Undecaprenyl-diphospho-N-acetylmuramoyl-L-alanyl-D-glutamyl-meso-2,6-diaminopimeloyl-D-alanyl-D-alanine + UDP-N-acetyl-alpha-D-glucosamine <=> Undecaprenyl-diphospho-N-acetylmuramoyl-(N-acetylglucosamine)-L-alanyl-D-glutamyl-meso-2,6-diaminopimeloyl-D-alanyl-D-alanine + UDP (R05032, EC 2.4.1.227). Catalysed by UDP-N-acetylglucosamine--N-acetylmuramyl-(pentapeptide) pyrophosphoryl-undecaprenol N-acetylglucosamine transferase: murG.
* UDP-N-acetyl-3-(1-carboxyvinyl)-D-glucosamine => UDP-N-acetylmuramate. UDP-N-acetylmuramate + NADP+ <=> UDP-N-acetyl-3-(1-carboxyvinyl)-D-glucosamine + NADPH + H+ (R03192, EC 1.3.1.98). Catalysed by UDP-N-acetylmuramate dehydrogenase: murB.
* D-Alanine <=> D-Alanyl-D-alanine. ATP + 2 D-Alanine <=> ADP + Orthophosphate + D-Alanyl-D-alanine (R01150, EC 6.3.2.4). Catalysed by D-alanine-D-alanine ligase: HNO51_13080.
* trans,trans-Farnesyl diphosphate => di-trans,poly-cis-Undecaprenyl diphosphate. trans,trans-Farnesyl diphosphate + 8 Isopentenyl diphosphate <=> di-trans,poly-cis-Undecaprenyl diphosphate + 8 Diphosphate (R06447, EC 2.5.1.31). Catalysed by undecaprenyl diphosphate synthase: uppS (HNO51_02520).
* di-trans,poly-cis-Undecaprenyl diphosphate => di-trans,poly-cis-Undecaprenyl phosphate. di-trans,poly-cis-Undecaprenyl diphosphate + H2O <=> di-trans,poly-cis-Undecaprenyl phosphate + Orthophosphate (R05627, EC 3.6.1.27). Catalysed by undecaprenyl-diphosphatase: HNO51_20675; undecaprenyl-diphosphatase: HNO51_17795, HNO51_20650.

## Other genes on the map
* mtgA (HNO51_04960): monofunctional biosynthetic peptidoglycan transglycosylase [K03814; EC 2.4.99.28]
* HNO51_02720: penicillin-binding protein 1A [K05366; EC 2.4.99.28, 3.4.16.4]
* ftsW (HNO51_13095): putative lipid II flippase FtsW [K03588; EC 2.4.99.28]
* rodA (HNO51_12880): rod shape-determining protein RodA [K05837; EC 2.4.99.28]
* mrdA (HNO51_12885): penicillin-binding protein 2 [K05515; EC 3.4.16.4]
* HNO51_13120: penicillin-binding protein 2 [K03587; EC 3.4.16.4]
* HNO51_01460: D-alanyl-D-alanine carboxypeptidase [K07258; EC 3.4.16.4]
* HNO51_12865: D-alanyl-D-alanine carboxypeptidase [K07258; EC 3.4.16.4]
* dacB (HNO51_19210): D-alanyl-D-alanine carboxypeptidase/D-alanyl-D-alanine-endopeptidase [K07259; EC 3.4.16.4, 3.4.21.-]
